Lipoprotein biosynthesis (diacylglyceryl transfer) in Rahnella contaminans

Class: Protein modification. Proteins placed by automatic annotation (unreviewed entries).

Member: phosphatidylglycerol--prolipoprotein diacylglyceryl transferase (EC 2.5.1.145). Genes: lgt (GW579_21415, A0A6M2BAW6)
  L-cysteinyl-[prolipoprotein] + a 1,2-diacyl-sn-glycero-3-phospho-(1'-sn-glycerol) = an S-1,2-diacyl-sn-glyceryl-L-cysteinyl-[prolipoprotein] + sn-glycerol 1-phosphate + H(+) [RHEA:56712]
